Organism: Acidithiobacillus caldus ATCC 51756. Proteins placed by automatic annotation (unreviewed entries).

Sub-pathway: L-histidine from 5-phospho-alpha-D-ribose 1-diphosphate
Step 1 of 9: ATP phosphoribosyltransferase (EC 2.4.2.17). Genes: hisG (Acaty_c0383, A0A059ZS07)
  1-(5-phospho-beta-D-ribosyl)-ATP + diphosphate = 5-phospho-alpha-D-ribose 1-diphosphate + ATP [RHEA:18473]
Step 3 of 9: phosphoribosyl-AMP cyclohydrolase (EC 3.5.4.19); phosphoribosyl-ATP diphosphatase (EC 3.6.1.31). Genes: hisI (Acaty_c0376, A0A059ZWD9)
  1-(5-phospho-beta-D-ribosyl)-5'-AMP + H2O = 1-(5-phospho-beta-D-ribosyl)-5-[(5-phospho-beta-D-ribosylamino)methylideneamino]imidazole-4-carboxamide [RHEA:20049]
  1-(5-phospho-beta-D-ribosyl)-ATP + H2O = 1-(5-phospho-beta-D-ribosyl)-5'-AMP + diphosphate + H(+) [RHEA:22828]
Step 4 of 9: 1-(5-phosphoribosyl)-5-[(5-phosphoribosylamino)methylideneamino]imidazole-4-carboxamide isomerase (EC 5.3.1.16). Genes: hisA (Acaty_c0378, A0A059ZS03)
  1-(5-phospho-beta-D-ribosyl)-5-[(5-phospho-beta-D-ribosylamino)methylideneamino]imidazole-4-carboxamide = 5-[(5-phospho-1-deoxy-D-ribulos-1-ylimino)methylamino]-1-(5-phospho-beta-D-ribosyl)imidazole-4-carboxamide [RHEA:15469]
Step 5 of 9: imidazole glycerol-phosphate synthase (EC 4.3.2.10). Genes: hisF (Acaty_c0377, A0A059ZWL1)
  5-[(5-phospho-1-deoxy-D-ribulos-1-ylimino)methylamino]-1-(5-phospho-beta-D-ribosyl)imidazole-4-carboxamide + L-glutamine = D-erythro-1-(imidazol-4-yl)glycerol 3-phosphate + 5-amino-1-(5-phospho-beta-D-ribosyl)imidazole-4-carboxamide + L-glutamate + H(+) [RHEA:24793]
Step 5 of 9: imidazole glycerol-phosphate synthase (EC 4.3.2.10); glutaminase (EC 3.5.1.2). Genes: hisH (Acaty_c0379, A0A059ZMQ2)
  5-[(5-phospho-1-deoxy-D-ribulos-1-ylimino)methylamino]-1-(5-phospho-beta-D-ribosyl)imidazole-4-carboxamide + L-glutamine = D-erythro-1-(imidazol-4-yl)glycerol 3-phosphate + 5-amino-1-(5-phospho-beta-D-ribosyl)imidazole-4-carboxamide + L-glutamate + H(+) [RHEA:24793]
  L-glutamine + H2O = L-glutamate + NH4(+) [RHEA:15889]
Step 6 of 9: imidazoleglycerol-phosphate dehydratase (EC 4.2.1.19). Genes: hisB (Acaty_c0380, A0A059ZRK8)
  D-erythro-1-(imidazol-4-yl)glycerol 3-phosphate = 3-(imidazol-4-yl)-2-oxopropyl phosphate + H2O [RHEA:11040]
Step 7 of 9: histidinol-phosphate transaminase (EC 2.6.1.9). Genes: hisC (Acaty_c1155, A0A059ZTR5), hisC (Acaty_c0381, A0A059ZWE3)
  L-histidinol phosphate + 2-oxoglutarate = 3-(imidazol-4-yl)-2-oxopropyl phosphate + L-glutamate [RHEA:23744]
Step 9 of 9: histidinol dehydrogenase (EC 1.1.1.23). Genes: hisD (Acaty_c0382, A0A059ZWL6)
  L-histidinol + 2 NAD(+) + H2O = L-histidine + 2 NADH + 3 H(+) [RHEA:20641]

Not placed at a step:
Other members. Genes: hisZ (Acaty_c1537, A0A059ZZR1)

Pathway: L-histidine biosynthesis (amino-acid biosynthesis) in Acidithiobacillus caldus ATCC 51756.
